Organism: Drosophila melanogaster

Inferred computationally, by protein orthology, from the curated human pathway; names of forms and residue numbers follow that pathway's proteins.

Steps, following the curated links (steps without a link are placed after those that make their inputs):

1. pro-SFTPB translocates from ER membrane to multivesicle body
Inputs: Sap-r(25-381) [endoplasmic reticulum membrane]
Outputs: Sap-r(25-381) [multivesicular body lumen]
References, PMID: 1415726, 1636732

2. NAPSA, CTSH, PGA3-5 cleave pro-SFTPB
Inputs: 2 H2O + Sap-r(25-381)
Outputs: Sap-r(280-381) + Sap-r(25-200) + Sap-r(201-279)
Compartment: multivesicular body lumen
Catalyst: SFTPB,C peptidases, peptidase activity (EC 3.4)
Where:
  SFTPB,C peptidases = any of Homologues of NAPSA, Homologues of PGA3
  Homologues of NAPSA = any of NAPSA (CG10104), cathD(64-420), NAPSA (CG5863), NAPSA (CG5860), NAPSA (CG17283), NAPSA (CG17134), NAPSA (CG6508), Bace(64-420), NAPSA (CG31928), NAPSA (CG33128), NAPSA (CG31926), NAPSA (CG31661), Pgcl(64-420)
  Homologues of PGA3 = any of PGA3 (CG10104), cathD(63-388), PGA3 (CG5863), PGA3 (CG5860), PGA3 (CG17283), PGA3 (CG17134), PGA3 (CG6508), Bace(63-388), PGA3 (CG31928), PGA3 (CG33128), PGA3 (CG31926), PGA3 (CG31661), Pgcl(63-388)
References, PMID: 10580105, 2515193, 2587265, 1568474
Next: step 3

3. SFTPB dimerises
Inputs: 2 Sap-r(201-279)
Outputs: SFTPB dimer
Compartment: multivesicular body lumen
Where:
  SFTPB dimer = complex of 2 Sap-r(201-279)
References, PMID: 1568474

4. SFTPD binds with itself to form SFTPD 12mer
Inputs: 4 SFTPD trimer
Outputs: SFTPD 12mer
Compartment: endoplasmic reticulum membrane
Where:
  SFTPD trimer = complex of 3 frm(21-375)
  SFTPD 12mer = complex of 4 SFTPD trimer
References, PMID: 10368295, 1898081, 1339284
Next: step 5

5. SFTPD 12mer translocates from ER membrane to extracellular region
Inputs: SFTPD 12mer [endoplasmic reticulum membrane]
Outputs: SFTPD 12mer [extracellular region]
References, PMID: 17496061

6. CECRI deaminates Ade-Rib to Ino
Inputs: H2O + Ade-Rib
Outputs: Ino + NH3
Compartment: extracellular region
Catalyst: CECR1:Zn2+ dimer, adenosine deaminase activity (EC 3.5.4.4)
Where:
  Ade-Rib = adenosine
  Ino = inosine
  CECR1:Zn2+ dimer = complex of 2 CECR1:Zn2+
  CECR1:Zn2+ = complex of Zn2+, Adgf-B
References, PMID: 15926889, 20147294

7. ADORA2A,B bind Ade-Rib
Inputs: AdoR(1-332) [plasma membrane] + Ade-Rib [extracellular region]
Outputs: ADORA2A,B:Ade-Rib [plasma membrane]
Where:
  ADORA2A,B:Ade-Rib = complex of AdoR(1-332), Ade-Rib
References, PMID: 10496952, 8522976, 1325798, 8527267

8. LMCD1 binds GATA6, sequestering it
Inputs: Tes + pnr(1-595)
Outputs: LMCD1:GATA6
Compartment: nucleoplasm
Where:
  LMCD1:GATA6 = complex of Tes, pnr(1-595)
References, PMID: 16199866

9. ABCA3 transports PC, PG from ER membrane to lamellar body
Inputs: ATP [cytosol] + PC, PG [endoplasmic reticulum membrane] + H2O [cytosol]
Outputs: PC, PG [lamellar body] + ADP [cytosol] + Pi [cytosol]
Catalyst: ABCA3 [lamellar body membrane], lipid carrier activity
Where:
  PC, PG = any of PC, PG
  PC = 1,2-diacyl-sn-glycero-3-phosphocholine
  PG = 1,2-diacyl-sn-glycero-3-phospho-(1'-sn-glycerol)(1-)
References, PMID: 11718719, 8706931, 15044640

10. SFTPAs translocate from ER membrane to extracellular region
Inputs: SFTPA1 18mer [endoplasmic reticulum membrane]
Outputs: SFTPA1 18mer [extracellular region]
Where:
  SFTPA1 18mer = complex of 6 SFTPA1 trimer
  SFTPA1 trimer = complex of 3 frm(21-248)
References, PMID: 19100526

Members (20): Abca3, Adgf-B, AdoR, Bace, CG10104, CG17134, CG17283, CG31661, CG31926, CG31928, CG33128, CG5860, CG5863, CG6508, Pgcl, Sap-r, Tes, cathD, frm, pnr

Name of the pathway: Surfactant metabolism
Reactome R-DME-5683826

Part of: Metabolism of proteins

References, PMID: 19037882, 19824815, 23736009, 8162991, 23026158, 24868212, 23441475, 20551227, 16423266, 16580255